A KEGG organism pathway
Organism: Pseudomonas tussilaginis (Prokaryotes > Bacteria > other Gammaproteobacteria > Pseudomonas)
Genes are placed on KEGG's reference pathway by orthology. The organism may not use every step.
Only part of this genome's gene assignments is listed here.

Reactions
dTDP-glucose => dTDP-4-oxo-6-deoxy-D-glucose. dTDP-glucose <=> dTDP-4-oxo-6-deoxy-D-glucose + H2O (R06513, EC 4.2.1.46). Catalysed by dTDP-glucose 4,6-dehydratase: rfbB (QC631_000785).
D-Glucose 1-phosphate <=> D-Glucose 6-phosphate (R08639, EC 5.4.2.2). Catalysed by phosphoglucomutase: pgm (QC631_010565).
1D-myo-Inositol 3-phosphate => myo-Inositol. 1D-myo-Inositol 3-phosphate + H2O <=> myo-Inositol + Orthophosphate (R01187, EC 3.1.3.25). Catalysed by myo-inositol-1(or 4)-monophosphatase: suhB (QC631_020775).

Name of this pathway: Streptomycin biosynthesis - Pseudomonas tussilaginis
KEGG pathway ptus00521
Class: Metabolism > Biosynthesis of other secondary metabolites

Streptomycin is an aminocyclitol-aminoglycoside antibiotic produced by Streptomyces griseus. Streptomycin consists of aminocyclitol (streptidine), 6-deoxyhexose (streptose), and N-methyl-L-glucosamine moieties, which are formed by independent biosynthetic pathways. All of the moieties are derived from D-glucose. The streptidine moiety is synthesized via myo-inositol, which is then oxidized at C-1 and transaminated to give scyllo-inosamine. After phosphorylation, the compound is transamidinated by arginine. The same procedure is repeated at the C-3 position. The streptose moiety is made from D-glucose via a dTDP-glucose pathway. The exact biosynthetic route for the N-methyl-L-glucosamine moiety is unknown, though the biosynthetic gene cluster have been proposed.
